L-lysine biosynthesis via DAP pathway in Kaistella treverensis

Class: Amino-acid biosynthesis. Proteins placed by automatic annotation (unreviewed entries).

Sub-pathway: (S)-tetrahydrodipicolinate from L-aspartate
Step 1 of 4: homoserine dehydrogenase (EC 1.1.1.3). Genes: SAMN05421638_1737 (A0A1I3MQL4)
  L-homoserine + NAD(+) = L-aspartate 4-semialdehyde + NADH + H(+) [RHEA:15757]
  L-homoserine + NADP(+) = L-aspartate 4-semialdehyde + NADPH + H(+) [RHEA:15761]
Step 1 of 4: aspartate kinase (EC 2.7.2.4). Genes: SAMN05421638_2185 (A0A1I3NNC3)
  L-aspartate + ATP = 4-phospho-L-aspartate + ADP [RHEA:23776]
Step 2 of 4: aspartate-semialdehyde dehydrogenase (EC 1.2.1.11). Genes: asd (SAMN05421638_1588, A0A1I3M893)
  L-aspartate 4-semialdehyde + phosphate + NADP(+) = 4-phospho-L-aspartate + NADPH + H(+) [RHEA:24284]
Step 3 of 4: 4-hydroxy-tetrahydrodipicolinate synthase (EC 4.3.3.7). Genes: dapA (SAMN05421638_1004, A0A1I3KUA6)
  L-aspartate 4-semialdehyde + pyruvate = (2S,4S)-4-hydroxy-2,3,4,5-tetrahydrodipicolinate + H2O + H(+) [RHEA:34171]
Step 4 of 4: 4-hydroxy-tetrahydrodipicolinate reductase (EC 1.17.1.8). Genes: dapB (SAMN05421638_0819, A0A1I3KIW1)
  (S)-2,3,4,5-tetrahydrodipicolinate + NAD(+) + H2O = (2S,4S)-4-hydroxy-2,3,4,5-tetrahydrodipicolinate + NADH + H(+) [RHEA:35323]
  (S)-2,3,4,5-tetrahydrodipicolinate + NADP(+) + H2O = (2S,4S)-4-hydroxy-2,3,4,5-tetrahydrodipicolinate + NADPH + H(+) [RHEA:35331]

Sub-pathway: DL-2,6-diaminopimelate from LL-2,6-diaminopimelate
Step 1 of 1: diaminopimelate epimerase (EC 5.1.1.7). Genes: dapF (SAMN05421638_0858, A0A1I3KKK1)
  (2S,6S)-2,6-diaminopimelate = meso-2,6-diaminopimelate [RHEA:15393]

Sub-pathway: L-lysine from DL-2,6-diaminopimelate
Step 1 of 1: diaminopimelate decarboxylase (EC 4.1.1.20). Genes: lysA (SAMN05421638_1284, A0A1I3LQQ7)
  meso-2,6-diaminopimelate + H(+) = L-lysine + CO2 [RHEA:15101]
